Organism: Georgenia muralis. Proteins placed by automatic annotation (unreviewed entries).

Sub-pathway: menaquinol from 1,4-dihydroxy-2-naphthoate
Step 1 of 2: 1,4-dihydroxy-2-naphthoate polyprenyltransferase (EC 2.5.1.74). Genes: menA (EDD32_1923, A0A3N4ZP40)
  an all-trans-polyprenyl diphosphate + 1,4-dihydroxy-2-naphthoate + H(+) = a 2-demethylmenaquinol + CO2 + diphosphate [RHEA:26478]
Step 2 of 2: demethylmenaquinone methyltransferase (EC 2.1.1.163). Genes: menG (EDD32_1933, A0A3N4ZP55)
  a 2-demethylmenaquinol + S-adenosyl-L-methionine = a menaquinol + S-adenosyl-L-homocysteine + H(+) [RHEA:42640]

Not placed at a step:
Member: o-succinylbenzoate synthase (EC 4.2.1.113). Genes: menC (EDD32_1929, A0A3N4ZP47)
  (1R,6R)-6-hydroxy-2-succinyl-cyclohexa-2,4-diene-1-carboxylate = 2-succinylbenzoate + H2O [RHEA:10196]
Member: 2-succinyl-5-enolpyruvyl-6-hydroxy-3-cyclohexene-1-carboxylic-acid synthase (EC 2.2.1.9). Genes: menD (EDD32_1930, A0A3N4Z2H7)
  isochorismate + 2-oxoglutarate + H(+) = 5-enolpyruvoyl-6-hydroxy-2-succinyl-cyclohex-3-ene-1-carboxylate + CO2 [RHEA:25593]
Member: 1,4-dihydroxy-2-naphthoyl-CoA synthase (EC 4.1.3.36). Genes: menB (EDD32_1927, A0A3N4Z6K7)
  2-succinylbenzoyl-CoA + H(+) = 1,4-dihydroxy-2-naphthoyl-CoA + H2O [RHEA:26562]

Pathway: menaquinone biosynthesis (quinol/quinone metabolism) in Georgenia muralis.
